Lipid metabolism > glycerolipid biosynthesis > phosphatidate > endoplasmic reticulum phosphatidate biosynthesis > glycerol-3-phosphate acyltransferase (GPAT9)
Punica granatum, MapMan bin assignment (PLAZA 5.0)

Identifier: 5.2.1.2.3
Parent bin: Lipid metabolism > glycerolipid biosynthesis > phosphatidate > endoplasmic reticulum phosphatidate biosynthesis

Genes assigned to this bin (2):
- PGR042G2488
- PGR142G4436
